Pathway: Phenylalanine metabolism - Francisella salimarina
KEGG pathway fsr00360
Organism: Francisella salimarina (Prokaryotes > Bacteria > other Gammaproteobacteria > Francisella)
Genes are placed on KEGG's reference pathway by orthology. The organism may not use every step.
Class: Metabolism > Amino acid metabolism

[Reactions]
  Phenylpyruvate <=> L-Phenylalanine. L-Phenylalanine + 2-Oxoglutarate <=> Phenylpyruvate + L-Glutamate (R00694, EC 2.6.1.1, 2.6.1.9). Catalysed by aspartate aminotransferase: KQR59_01990, KQR59_05645, KQR59_09095; histidinol-phosphate aminotransferase: hisC (KQR59_05865).
  L-Phenylalanine => 2-Phenylacetamide. L-Phenylalanine + Oxygen <=> 2-Phenylacetamide + CO2 (R00698, EC 1.11.1.21). Catalysed by catalase-peroxidase: katG (KQR59_03110).
